2-deoxy-D-ribose 1-phosphate degradation in Actinosynnema mirum DSM 43827

Class: Carbohydrate degradation. Proteins placed by automatic annotation (unreviewed entries).

Sub-pathway: D-glyceraldehyde 3-phosphate and acetaldehyde from 2-deoxy-alpha-D-ribose 1-phosphate
Step 2 of 2: deoxyribose-phosphate aldolase (EC 4.1.2.4). Genes: deoC (Amir_4728, C6WN45)
  2-deoxy-D-ribose 5-phosphate = D-glyceraldehyde 3-phosphate + acetaldehyde [RHEA:12821]
